Organism: Oryza meridionalis

Inferred computationally, by protein orthology, from the curated rice pathway; names of forms and residue numbers follow that pathway's proteins.

Steps in order:

Reaction 1: alpha,alpha-trehalase
Inputs: H2O + alpha,alpha'-trehalose
Outputs: 2 beta-D-glucose
Takes place in: cytosol
Catalyst: OMERI10G12620, alpha,alpha-trehalase activity (EC 3.2.1.28)
Where:
  beta-D-glucose = D-glucopyranose
Leads to: step 2

Reaction 2: Glucokinase
Inputs: beta-D-glucose + ATP
Outputs: beta-D-glucose-6-phosphate + ADP + H+
Takes place in: cytosol
Catalyst: glucokinase, glucokinase activity (EC 2.7.1.2)
Where:
  glucokinase = any of OMERI01G40380, OMERI05G12740, OMERI07G05150

Genes (4): OMERI01G40380, OMERI05G12740, OMERI07G05150, OMERI10G12620

Pathway: Trehalose degradation II
Plant Reactome R-OME-1119601; GO: trehalose catabolic process (GO:0005993)

Parent pathway: Carbohydrate metabolism